(R)-pantothenate biosynthesis in Lacticaseibacillus sharpeae JCM 1186 = DSM 20505

Class: Cofactor biosynthesis. Proteins placed by automatic annotation (unreviewed entries).

Sub-pathway: (R)-pantoate from 3-methyl-2-oxobutanoate
Step 2 of 2: 2-dehydropantoate 2-reductase (EC 1.1.1.169). Genes: FC18_GL000381 (A0A0R1ZJK8), FC18_GL000108 (A0A0R1ZPH1)
  (R)-pantoate + NADP(+) = 2-dehydropantoate + NADPH + H(+) [RHEA:16233]
